Organism: Gracilibacillus ureilyticus. Proteins placed by automatic annotation (unreviewed entries).

Sub-pathway: chorismate from D-erythrose 4-phosphate and phosphoenolpyruvate
Step 2 of 7: 3-dehydroquinate synthase (EC 4.2.3.4). Genes: aroB (SAMN04487944_101342, A0A1H9LP98)
  7-phospho-2-dehydro-3-deoxy-D-arabino-heptonate = 3-dehydroquinate + phosphate [RHEA:21968]
Step 3 of 7: 3-dehydroquinate dehydratase (EC 4.2.1.10). Genes: aroQ (SAMN04487944_101458, A0A1H9LYK6)
  3-dehydroquinate = 3-dehydroshikimate + H2O [RHEA:21096]
Step 4 of 7: shikimate dehydrogenase (NADP(+)) (EC 1.1.1.25). Genes: aroE (SAMN04487944_10914, A0A1H9RJ87)
  shikimate + NADP(+) = 3-dehydroshikimate + NADPH + H(+) [RHEA:17737]
Step 5 of 7: shikimate kinase (EC 2.7.1.71). Genes: aroK (SAMN04487944_101467, A0A1H9LYP6)
  shikimate + ATP = 3-phosphoshikimate + ADP + H(+) [RHEA:13121]
Step 6 of 7: 3-phosphoshikimate 1-carboxyvinyltransferase (EC 2.5.1.19). Genes: aroA (SAMN04487944_101338, A0A1H9LNY9)
  3-phosphoshikimate + phosphoenolpyruvate = 5-O-(1-carboxyvinyl)-3-phosphoshikimate + phosphate [RHEA:21256]
Step 7 of 7: chorismate synthase (EC 4.2.3.5). Genes: aroC (SAMN04487944_101343, A0A1H9LPB5)
  5-O-(1-carboxyvinyl)-3-phosphoshikimate = chorismate + phosphate [RHEA:21020]

Pathway: chorismate biosynthesis (metabolic intermediate biosynthesis) in Gracilibacillus ureilyticus.
